# Pentose phosphate pathway - Epilithonimonas vandammei
KEGG pathway eva00030
Organism: Epilithonimonas vandammei (Prokaryotes > Bacteria > Bacteroidota > Epilithonimonas)
Projected from a reference pathway through KEGG orthologs, so not all of it need apply to this organism.
Only part of this genome's gene assignments is listed here.
Class: Metabolism > Carbohydrate metabolism

## Pentose phosphate pathway, non-oxidative phase, fructose-6P => ribose-5P (module M00007, complete in this genome)
1) D-Fructose 6-phosphate + D-Glyceraldehyde 3-phosphate <=> D-Erythrose 4-phosphate + D-Xylulose 5-phosphate (R01067, EC 2.2.1.1). Catalysed by transketolase: EIB75_04625.
2) D-Erythrose 4-phosphate + D-Fructose 6-phosphate <=> Sedoheptulose 7-phosphate + D-Glyceraldehyde 3-phosphate. Sedoheptulose 7-phosphate + D-Glyceraldehyde 3-phosphate <=> D-Erythrose 4-phosphate + D-Fructose 6-phosphate (R08575, EC 2.2.1.2). Catalysed by transaldolase: fsa (EIB75_07130).
3) Sedoheptulose 7-phosphate + D-Glyceraldehyde 3-phosphate <=> D-Ribose 5-phosphate + D-Xylulose 5-phosphate (R01641, EC 2.2.1.1). Catalysed by transketolase: EIB75_04625.
4) D-Xylulose 5-phosphate <=> D-Ribulose 5-phosphate. Reaction R01529.
5) D-Ribulose 5-phosphate <=> D-Ribose 5-phosphate. D-Ribose 5-phosphate <=> D-Ribulose 5-phosphate (R01056, EC 5.3.1.6). Catalysed by ribose 5-phosphate isomerase B: rpiB (EIB75_10915).

## Pentose phosphate pathway (Pentose phosphate cycle) (module M00004, partly present)
1) beta-D-Glucose 6-phosphate => D-Glucono-1,5-lactone 6-phosphate. Reaction R02736 or R10907.
2) D-Glucono-1,5-lactone 6-phosphate => 6-Phospho-D-gluconate. Reaction R02035.
3) 6-Phospho-D-gluconate => D-Ribulose 5-phosphate. Reaction R01528 or R10221.
4) D-Ribulose 5-phosphate <=> D-Xylulose 5-phosphate. Reaction R01529.
5) From the product of step 3: D-Ribulose 5-phosphate <=> D-Ribose 5-phosphate. Reaction R01056 (rpiB), as in step 5 of module M00007.
6) D-Ribose 5-phosphate + D-Xylulose 5-phosphate <=> Sedoheptulose 7-phosphate + D-Glyceraldehyde 3-phosphate. Reaction R01641 (EIB75_04625), as in step 3 of module M00007.
7) Sedoheptulose 7-phosphate + D-Glyceraldehyde 3-phosphate <=> D-Erythrose 4-phosphate + D-Fructose 6-phosphate. Reaction R08575 (fsa), as in step 2 of module M00007.
8) D-Erythrose 4-phosphate + D-Xylulose 5-phosphate <=> D-Fructose 6-phosphate + D-Glyceraldehyde 3-phosphate. Reaction R01067 (EIB75_04625), as in step 1 of module M00007.
9) D-Fructose 6-phosphate <=> alpha-D-Glucose 6-phosphate. alpha-D-Glucose 6-phosphate <=> D-Fructose 6-phosphate (R13199, EC 5.3.1.9). Catalysed by glucose-6-phosphate isomerase: EIB75_01075.
10) alpha-D-Glucose 6-phosphate <=> beta-D-Glucose 6-phosphate (R02739, EC 5.3.1.9). Catalysed by glucose-6-phosphate isomerase: EIB75_01075.

## Further reactions
- D-Fructose 6-phosphate => D-Fructose 1,6-bisphosphate. ATP + D-Fructose 6-phosphate <=> ADP + D-Fructose 1,6-bisphosphate (R00756, EC 2.7.1.11). Catalysed by 6-phosphofructokinase 1: pfkA (EIB75_05615).
- alpha-D-Glucose 6-phosphate <=> beta-D-Fructose 6-phosphate (R02740, EC 5.3.1.9). Catalysed by glucose-6-phosphate isomerase: EIB75_01075.
- D-Ribose <=> D-Ribose 5-phosphate. ATP + D-Ribose <=> ADP + D-Ribose 5-phosphate (R01051, EC 2.7.1.15). Catalysed by ribokinase: EIB75_14915.
- alpha-D-Ribose 1-phosphate <=> D-Ribose 5-phosphate (R01057, EC 5.4.2.2). Catalysed by phosphoglucomutase: EIB75_07435.
- beta-D-Glucose <=> D-Glucono-1,5-lactone. beta-D-Glucose + NAD+ <=> D-Glucono-1,5-lactone + NADH + H+ (R01520, EC 1.1.1.47). Catalysed by glucose 1-dehydrogenase: EIB75_11900.
- beta-D-Glucose <=> D-Glucono-1,5-lactone. beta-D-Glucose + NADP+ <=> D-Glucono-1,5-lactone + NADPH + H+ (R01521, EC 1.1.1.47). Catalysed by glucose 1-dehydrogenase: EIB75_11900.
- 2-Deoxy-D-ribose 5-phosphate <=> D-Glyceraldehyde 3-phosphate. 2-Deoxy-D-ribose 5-phosphate <=> D-Glyceraldehyde 3-phosphate + Acetaldehyde (R01066, EC 4.1.2.4). Catalysed by deoxyribose-phosphate aldolase: deoC (EIB75_03170).
- Deoxyribose <=> 2-Deoxy-D-ribose 5-phosphate. 2-Deoxy-D-ribose 5-phosphate + ADP <=> Deoxyribose + ATP (R02750, EC 2.7.1.15). Catalysed by ribokinase: EIB75_14915.

## Modules complete in this genome
- Pentose phosphate pathway, non-oxidative phase, fructose-6P => ribose-5P (M00007)
